Disease: Mitochondrial Myopathy, Lethal Infantile
Species: Mus musculus
Database: Rat Genome Database disease ontology annotations
Identifier: DOID:9004212
Synonyms: LIMM
Parent terms: is a mitochondrial myopathy
Evidence codes: ISO sequence orthology

Genes annotated directly (2):
- Trmu (tRNA 5-methylaminomethyl-2-thiouridylate methyltransferase): ISO PMID:23625533
- mt-Tt (tRNA threonine, mitochondrial): ISO from CTD
